Lipid metabolism > glycerolipid biosynthesis > cardiolipin
Avicennia marina, MapMan bin assignment (PLAZA 5.0)

Identifier: 5.2.8
Parent bin: Lipid metabolism > glycerolipid biosynthesis
Child terms with annotated genes: Lipid metabolism > glycerolipid biosynthesis > cardiolipin > cardiolipin synthase (1); Lipid metabolism > glycerolipid biosynthesis > cardiolipin > cardiolipin deacylase (2)

Lipid metabolism > glycerolipid biosynthesis > cardiolipin > cardiolipin synthase (1):
- MSTRG.7229

Lipid metabolism > glycerolipid biosynthesis > cardiolipin > cardiolipin deacylase (2):
MSTRG.1220, MSTRG.24262
